A KEGG organism pathway
Organism: Ehrlichia ruminantium Welgevonden (France) (Prokaryotes > Bacteria > Alphaproteobacteria > Ehrlichia)
The steps and any description are KEGG's general ones. This genome's genes are matched to them by orthology.

## Genes
- tolC (ERWE_CDS_08250): Outer membrane protein tolC precursor [K12340]
- secD (ERWE_CDS_08970): Protein-export membrane protein secD [K03072]
- secF (ERWE_CDS_00570): Protein-export membrane protein SECF [K03074]
- ERWE_CDS_01650: Hypothetical protein [K03073]
- ERWE_CDS_01140: Hypothetical protein [K03075]
- secY (ERWE_CDS_06190): Preprotein translocase secY subunit [K03076]
- ERWE_CDS_08220: Conserved hypothetical protein (may be related to translocase) [K03210]
- yidC (ERWE_CDS_03190): 60 kD inner-membrane protein [K03217]
- secA (ERWE_CDS_09290): Preprotein translocase secA subunit [K03070; EC 7.4.2.8]
- ftsY (ERWE_CDS_09030): Cell division protein ftsY homolog [K03110]
- secB (ERWE_CDS_07830): Protein-export protein secB [K03071]
- ffh (ERWE_CDS_05690): Signal recognition particle protein [K03106; EC 3.6.5.4]
- ERWE_CDS_03290: Hypothetical protein [K03116]
- tatC (ERWE_CDS_04940): SEC-independent protein translocase protein TatC [K03118]
- ERWE_CDS_05520: Conserved hypothetical protein [K03198]
- trbG (ERWE_CDS_00160): Probable conjugal transfer protein trbG precursor [K03204]
- trbG (ERWE_CDS_07930): Probable conjugal transfer protein TRBG precursor [K03204]
- ERWE_CDS_05470: Conserved hypothetical protein [K03201]
- ERWE_CDS_05480: Conserved hypothetical protein [K03201]
- ERWE_CDS_05490: Conserved hypothetical protein [K03201]
- ERWE_CDS_05500: Conserved hypothetical protein [K03201]
- ERWE_CDS_00170: Conserved hypothetical protein [K03203]
- virB8 (ERWE_CDS_04610): VirB8 protein [K03203]
- virB10 (ERWE_CDS_00150): VirB10 protein [K03195]
- virB4 (ERWE_CDS_05510): VIRB4 protein precursor [K03199; EC 7.4.2.8]
- virB4 (ERWE_CDS_08440): VirB4 protein [K03199; EC 7.4.2.8]
- virB11 (ERWE_CDS_00140): VirB11 protein [K03196; EC 7.4.2.8]
- virD4 (ERWE_CDS_00130): Putative virD4 protein [K03205; EC 7.4.2.8]

This pathway is Bacterial secretion system - Ehrlichia ruminantium Welgevonden (France).
KEGG pathway erw03070
Class: Environmental Information Processing > Membrane transport
